L-tryptophan biosynthesis in Bordetella ansorpii

Class: Amino-acid biosynthesis. Proteins placed by automatic annotation (unreviewed entries).

Sub-pathway: L-tryptophan from chorismate
Step 2 of 5: anthranilate phosphoribosyltransferase (EC 2.4.2.18). Genes: trpD (SAMEA3906486_00778, A0A157S6P3)
  N-(5-phospho-beta-D-ribosyl)anthranilate + diphosphate = 5-phospho-alpha-D-ribose 1-diphosphate + anthranilate [RHEA:11768]
Step 3 of 5: phosphoribosylanthranilate isomerase (EC 5.3.1.24). Genes: trpF (SAMEA3906486_03819, A0A157SNN7)
  N-(5-phospho-beta-D-ribosyl)anthranilate = 1-(2-carboxyphenylamino)-1-deoxy-D-ribulose 5-phosphate [RHEA:21540]
Step 4 of 5: indole-3-glycerol-phosphate synthase (EC 4.1.1.48). Genes: trpC (SAMEA3906486_00779, A0A157S6R0)
  1-(2-carboxyphenylamino)-1-deoxy-D-ribulose 5-phosphate + H(+) = (1S,2R)-1-C-(indol-3-yl)glycerol 3-phosphate + CO2 + H2O [RHEA:23476]
Step 5 of 5: tryptophan synthase (EC 4.2.1.20). Genes: trpA (SAMEA3906486_04763, A0A157ST47), trpB (SAMEA3906486_04764, A0A157ST80)
  (1S,2R)-1-C-(indol-3-yl)glycerol 3-phosphate + L-serine = D-glyceraldehyde 3-phosphate + L-tryptophan + H2O [RHEA:10532]
